# Ganoderma leucocontextum Dai12418 v1.0 (Ganleu1)

Carbohydrate-active enzymes of this genome, by CAZy family (JGI protein ids).
Taxonomy ID: 1566825
Lineage: cellular organisms; Eukaryota; Opisthokonta; Fungi; Dikarya; Basidiomycota; Agaricomycotina; Agaricomycetes; Agaricomycetes incertae sedis; Polyporales; Polyporaceae; Ganoderma
PMID: 35330313
Glycoside Hydrolases (GH) in 294 proteins; GlycosylTransferases (GT) in 78 proteins; Polysaccharide Lyases (PL) in 16 proteins; Carbohydrate Esterases (CE) in 33 proteins; Auxiliary Activitys (AA) in 104 proteins; Carbohydrate-Binding Modules (CBM) in 54 proteins

GH1 (4): 1077277; 74444; 1077907; 968496
GH2 (3): 897478; 973945; 459672
GH3 (11): 1099071; 1083191; 485658; 981888; 1163239; 1010636; 1025191; 1178776; 1019779; 1167798; 1080220
GH5 (14): 884745; 633471; 887268; 1114078; 953963; 894340; 895391; 891415; 422528; 1095586; 50563; 308712; 282221; 984726
GH7 (3): 1180531; 969681; 894131
GH9 (1): 602221
GH10 (5): 1074353; 641403; 1097969; 59279; 682152
GH12 (3): 538419; 891858; 14563
GH13 (6): 969168; 451909; 1095176; 1137715; 1027980; 1167808
GH13+CBM20 (1): 1102458
GH13+GH133 (1): 969731
GH13+GT5 (1): 912985
GH15 (2): 1047229; 1051327
GH15+CBM20 (2): 93385; 92948
GH16 (41): 889531; 896578; 976547; 615815; 480933; 465405; 957845; 1063768; 1023963; 953421; 105252; 7256; 73543; 440819; 251050; 377884; 901564; 1144330; 1023966; 1034468; 1090284; 901028; 875953; 719486; 1063485; 976548; 955055; 718873; 1113818; 896320; 907007; 901560; 192564; 982390; 970572; 970915; 951934; 907000; 976035; 23418; 105091
GH17 (3): 615809; 878490; 1157342
GH18 (30): 1097664; 887976; 900775; 220662; 1097230; 1060336; 971412; 891129; 1097231; 1131819; 714626; 714702; 61180; 323935; 1093484; 946469; 501199; 882648; 895197; 1059885; 887257; 998506; 971877; 1147924; 984204; 224953; 976115; 887301; 328564; 220454
GH18+CBM5 (7): 1158675; 1176696; 972657; 22287; 495146; 936402; 1147904
GH18+CBM5+CBM5 (1): 934733
GH20 (5): 1131319; 1183614; 1023386; 457731; 608139
GH23 (1): 997780
GH25 (2): 175555; 1100941
GH27 (2): 891647; 877303
GH28 (10): 970430; 968703; 341736; 203822; 887506; 1000242; 894822; 889195; 883866; 1013787
GH30 (2): 885884; 238070
GH31 (4): 890065; 100332; 1164946; 1145151
GH32 (3): 901036; 1101127; 1104516
GH35 (6): 922695; 534746; 534998; 1075035; 1102681; 903806
GH37 (2): 609427; 1147202
GH38 (1): 975415
GH43 (7): 1097296; 1026392; 310298; 665095; 1092471; 1088668; 953462
GH43+CBM35 (1): 1090617
GH45 (2): 997623; 1061108
GH47 (8): 665741; 1169279; 706792; 1036843; 952162; 1013938; 972273; 1098205
GH51 (3): 996949; 968566; 899825
GH53 (1): 655577
GH55 (3): 483989; 1099912; 110065
GH63 (3): 1015012; 1130761; 1111464
GH71 (4): 970144; 973733; 558686; 32099
GH72+CBM43 (1): 877290
GH74+CBM1 (1): 268822
GH76 (3): 322382; 1011310; 1022729
GH78 (3): 878506; 992876; 969557
GH79 (16): 476137; 989251; 1131907; 1128572; 1098331; 975650; 1160929; 328870; 1006060; 896316; 896329; 330161; 1005877; 240903; 899911; 896314
GH85 (2): 327329; 327211
GH88 (1): 902061
GH89 (2): 1014857; 1088252
GH92 (6): 734322; 1061971; 973535; 896848; 1029250; 975444
GH93 (1): 1147543
GH95 (2): 1093782; 968740
GH105 (1): 292128
GH115 (3): 1015613; 1129629; 713060
GH125 (1): 886757
GH128 (7): 349821; 1129023; 1133618; 1093371; 887051; 1093370; 313362
GH131 (1): 263752
GH131+CBM1 (1): 1124306
GH135 (1): 602526
GH152 (11): 899268; 837170; 886988; 977294; 887019; 1092023; 409611; 594319; 1036806; 406813; 975103
GH154 (1): 622102
GH195 (1): 1183398
GHnc (6): 1063462; 611304; 1102179; 1161266; 917580; 880033
GT1 (9): 162223; 1043989; 987237; 879838; 1163736; 1079535; 1126156; 987227; 899828
GT2 (12): 1095850; 1031360; 993252; 709215; 991727; 946324; 283343; 1057657; 1032862; 387471; 15968; 129835
GT3 (1): 585087
GT4 (4): 876374; 973005; 609859; 1025304
GT8 (6): 889524; 97097; 1024205; 1117365; 643402; 876794
GT15 (3): 989486; 999961; 885210
GT17 (1): 494291
GT20 (3): 1014404; 1035647; 969246
GT21 (1): 1183022
GT22 (4): 995903; 936681; 1120693; 310566
GT24 (1): 1096554
GT31 (1): 877442
GT32 (1): 68025
GT33 (1): 1038286
GT35 (1): 1058588
GT39 (3): 893853; 1001171; 642200
GT48 (2): 1093406; 880694
GT49 (1): 877267
GT50 (1): 883249
GT57 (2): 989173; 972051
GT58 (1): 883353
GT59 (1): 981025
GT66 (1): 1017227
GT69 (2): 1041460; 345004
GT76 (1): 948007
GT90 (1): 1006897
GTnc (12): 1183957; 1022094; 1179479; 434399; 144794; 1124461; 1091354; 1122465; 1186405; 999094; 901563; 876478
PL8 (4): 877415; 1148630; 1088921; 1088947
PL14 (7): 1010797; 421171; 1082589; 1074218; 987434; 1135087; 888956
PL35 (2): 550846; 1183019
PL38 (2): 265420; 887706
PL42 (1): 1022737
CE1 (2): 130352; 709548
CE4 (3): 54216; 1094177; 1078699
CE8 (3): 1031879; 884703; 176197
CE9 (4): 872792; 1025095; 1033094; 1129590
CE12 (1): 1096442
CE15 (1): 1110356
CE16 (10): 895899; 512801; 1095533; 1001538; 974873; 1185918; 153863; 1095535; 1000201; 1095537
CEnc (6): 989831; 75681; 976224; 1052752; 1103129; 1017956
AA1 (20): 890491; 330146; 741140; 284176; 475377; 904781; 585591; 976397; 1067425; 284964; 908393; 888577; 889566; 1075019; 457733; 476162; 668234; 384592; 890112; 1109719
AA2 (11): 971430; 314637; 433977; 1094716; 1118684; 1099937; 1094728; 643559; 1097363; 733957; 970789
AA3 (35): 1151962; 1158884; 1093549; 702295; 98676; 1166330; 992163; 974308; 98332; 35858; 987717; 1147112; 112540; 883221; 900452; 992059; 902964; 1074951; 1017471; 1166374; 35859; 868269; 975433; 1131040; 1164844; 972696; 1090244; 969747; 895916; 1020095; 1098226; 1020069; 722073; 521748; 1030836
AA5 (9): 970511; 450560; 450278; 451994; 875949; 889880; 1101205; 940519; 1094882
AA6 (3): 1088457; 909070; 1105058
AA7 (5): 1094296; 1094305; 1112390; 888686; 896999
AA8+AA3 (1): 1088424
AA9 (14): 893469; 233135; 974715; 893414; 997983; 1062754; 1166445; 1091853; 1024995; 1136337; 1145366; 1010842; 1037307; 893461
AA9+CBM1 (1): 1072131
AA14 (4): 878023; 1139296; 1089047; 984283
CBM1 (3): 998017; 1132777; 115191
CBM1+CE1 (1): 1012050
CBM1+CE15 (1): 973192
CBM1+CE16 (1): 1134654
CBM1+GH10 (3): 969540; 1006003; 969538
CBM1+GH27 (1): 991958
CBM1+GH3 (1): 981673
CBM1+GH5 (4): 174527; 163802; 1019589; 5045
CBM1+GH6 (1): 915377
CBM5 (1): 713557
CBM12 (1): 971022
CBM13 (7): 205483; 885151; 191824; 905226; 976541; 1081341; 1092585
CBM13+CBM13 (1): 1059765
CBM18+GH16 (1): 1048628
CBM21 (2): 457255; 419900
CBM48 (1): 1093236
CBM48+GH13 (1): 988880
CBM50 (2): 1018021; 1064806
CBM50+CBM50 (3): 371310; 370760; 981582
CBMnc (2): 971766; 977465